# RNA biosynthesis > DNA-dependent RNA polymerase complexes > RNA polymerase II complex > subunit NRPB5

Organism: Physcomitrium patens
Source: MapMan bin assignment (MapMan store resource 542)

Genes assigned to this bin (3):
- pp3c10_21990v3.1
- pp3c25_14420v3.1
- pp3c6_19940v3.1

Identifier: 15.1.2.5
Parent bin: RNA biosynthesis > DNA-dependent RNA polymerase complexes > RNA polymerase II complex
